L-tryptophan biosynthesis in Robinsoniella peoriensis

Class: Amino-acid biosynthesis. Proteins placed by automatic annotation (unreviewed entries).

Sub-pathway: L-tryptophan from chorismate
Step 1 of 5: anthranilate synthase (EC 4.1.3.27). Genes: trpE (DSM106044_05632, A0A4U8PYU6)
  chorismate + L-glutamine = anthranilate + pyruvate + L-glutamate + H(+) [RHEA:21732]
Step 2 of 5: anthranilate phosphoribosyltransferase (EC 2.4.2.18). Genes: trpD (DSM106044_05634, A0A4U8Q0B9)
  N-(5-phospho-beta-D-ribosyl)anthranilate + diphosphate = 5-phospho-alpha-D-ribose 1-diphosphate + anthranilate [RHEA:11768]
Step 3 of 5: phosphoribosylanthranilate isomerase (EC 5.3.1.24). Genes: trpF (DSM106044_05636, A0A4U8Q758)
  N-(5-phospho-beta-D-ribosyl)anthranilate = 1-(2-carboxyphenylamino)-1-deoxy-D-ribulose 5-phosphate [RHEA:21540]
Step 4 of 5: indole-3-glycerol-phosphate synthase (EC 4.1.1.48). Genes: trpC (DSM106044_05635, A0A4U8PYV7)
  1-(2-carboxyphenylamino)-1-deoxy-D-ribulose 5-phosphate + H(+) = (1S,2R)-1-C-(indol-3-yl)glycerol 3-phosphate + CO2 + H2O [RHEA:23476]
Step 5 of 5: tryptophan synthase (EC 4.2.1.20). Genes: trpB_2 (DSM106044_05637, A0A4U8PZ98), trpB_1 (DSM106044_05221, A0A4U8Q0S9), trpA_1 (DSM106044_03021, A0A4U8Q7L4), trpA_2 (DSM106044_05638, A0A4V6HR32)
  (1S,2R)-1-C-(indol-3-yl)glycerol 3-phosphate + L-serine = D-glyceraldehyde 3-phosphate + L-tryptophan + H2O [RHEA:10532]
